MapMan bin: Lipid metabolism > fatty acid biosynthesis > fatty acid desaturation > delta-12/delta-15 fatty acid desaturase (FAD2/3/6-8)
Species: Salvia bowleyana
Database: MapMan bin assignment (PLAZA 5.0)
Identifier: 5.1.7.3
Parent bin: Lipid metabolism > fatty acid biosynthesis > fatty acid desaturation

Genes assigned to this bin (7):
SalBow6G0947, SalBow2G1476, SalBow5G1983, SalBow6G0408, SalBow1G4344, SalBow6G1293, SalBow5G1892
